Organism: Xylanimonas ulmi. Proteins placed by automatic annotation (unreviewed entries).

Sub-pathway: IMP from 5-formamido-1-(5-phospho-D-ribosyl)imidazole-4-carboxamide
Step 1 of 1: IMP cyclohydrolase (EC 3.5.4.10); phosphoribosylaminoimidazolecarboxamide formyltransferase (EC 2.1.2.3). Genes: purH (EV386_3608, A0A4Q7M5H7)
  IMP + H2O = 5-formamido-1-(5-phospho-D-ribosyl)imidazole-4-carboxamide [RHEA:18445]
  (6R)-10-formyltetrahydrofolate + 5-amino-1-(5-phospho-beta-D-ribosyl)imidazole-4-carboxamide = 5-formamido-1-(5-phospho-D-ribosyl)imidazole-4-carboxamide + (6S)-5,6,7,8-tetrahydrofolate [RHEA:22192]

Sub-pathway: N(1)-(5-phospho-D-ribosyl)glycinamide from 5-phospho-alpha-D-ribose 1-diphosphate
Step 1 of 2: amidophosphoribosyltransferase (EC 2.4.2.14). Genes: purF (EV386_2645, A0A4Q7M5J6)
  5-phospho-beta-D-ribosylamine + L-glutamate + diphosphate = 5-phospho-alpha-D-ribose 1-diphosphate + L-glutamine + H2O [RHEA:14905]
Step 2 of 2: phosphoribosylamine--glycine ligase (EC 6.3.4.13). Genes: purD (EV386_2695, A0A4Q7M5P0)
  5-phospho-beta-D-ribosylamine + glycine + ATP = N(1)-(5-phospho-beta-D-ribosyl)glycinamide + ADP + phosphate + H(+) [RHEA:17453]

Sub-pathway: N(2)-formyl-N(1)-(5-phospho-D-ribosyl)glycinamide from N(1)-(5-phospho-D-ribosyl)glycinamide (10-formyl THF route)
Step 1 of 1: phosphoribosylglycinamide formyltransferase 1 (EC 2.1.2.2). Genes: purN (EV386_3601, A0A4Q7M945)
  N(1)-(5-phospho-beta-D-ribosyl)glycinamide + (6R)-10-formyltetrahydrofolate = N(2)-formyl-N(1)-(5-phospho-beta-D-ribosyl)glycinamide + (6S)-5,6,7,8-tetrahydrofolate + H(+) [RHEA:15053]

Sub-pathway: N(2)-formyl-N(1)-(5-phospho-D-ribosyl)glycinamide from N(1)-(5-phospho-D-ribosyl)glycinamide (formate route)
Step 1 of 1: phosphoribosylglycinamide formyltransferase 2 (EC 6.3.1.21). Genes: purT (EV386_2712, A0A4V2EYB2)
  N(1)-(5-phospho-beta-D-ribosyl)glycinamide + formate + ATP = N(2)-formyl-N(1)-(5-phospho-beta-D-ribosyl)glycinamide + ADP + phosphate + H(+) [RHEA:24829]

Sub-pathway: 5-amino-1-(5-phospho-D-ribosyl)imidazole from N(2)-formyl-N(1)-(5-phospho-D-ribosyl)glycinamide
Step 1 of 2: phosphoribosylformylglycinamidine synthase (EC 6.3.5.3). Genes: purL (EV386_2667, A0A4Q7M364), purS (EV386_2689, A0A4Q7M5T5)
  N(2)-formyl-N(1)-(5-phospho-beta-D-ribosyl)glycinamide + L-glutamine + ATP + H2O = 2-formamido-N(1)-(5-O-phospho-beta-D-ribosyl)acetamidine + L-glutamate + ADP + phosphate + H(+) [RHEA:17129]
Step 1 of 2: phosphoribosylformylglycinamidine synthase (EC 6.3.5.3); glutaminase (EC 3.5.1.2). Genes: purQ (EV386_2688, A0A4Q7M371)
  N(2)-formyl-N(1)-(5-phospho-beta-D-ribosyl)glycinamide + L-glutamine + ATP + H2O = 2-formamido-N(1)-(5-O-phospho-beta-D-ribosyl)acetamidine + L-glutamate + ADP + phosphate + H(+) [RHEA:17129]
  L-glutamine + H2O = L-glutamate + NH4(+) [RHEA:15889]
Step 2 of 2: phosphoribosylformylglycinamidine cyclo-ligase (EC 6.3.3.1). Genes: purM (EV386_2644, A0A4Q7M6P7)
  2-formamido-N(1)-(5-O-phospho-beta-D-ribosyl)acetamidine + ATP = 5-amino-1-(5-phospho-beta-D-ribosyl)imidazole + ADP + phosphate + H(+) [RHEA:23032]

Sub-pathway: 5-amino-1-(5-phospho-D-ribosyl)imidazole-4-carboxylate from 5-amino-1-(5-phospho-D-ribosyl)imidazole (N5-CAIR route)
Step 1 of 2: 5-(carboxyamino)imidazole ribonucleotide synthase (EC 6.3.4.18). Genes: purK (EV386_0151, A0A4Q7LYJ8)
  5-amino-1-(5-phospho-beta-D-ribosyl)imidazole + hydrogencarbonate + ATP = 5-carboxyamino-1-(5-phospho-D-ribosyl)imidazole + ADP + phosphate + 2 H(+) [RHEA:19317]
Step 2 of 2: 5-(carboxyamino)imidazole ribonucleotide mutase (EC 5.4.99.18). Genes: purE (EV386_0152, A0A4Q7LXU8)
  5-carboxyamino-1-(5-phospho-D-ribosyl)imidazole + H(+) = 5-amino-1-(5-phospho-D-ribosyl)imidazole-4-carboxylate [RHEA:13193]

Sub-pathway: 5-amino-1-(5-phospho-D-ribosyl)imidazole-4-carboxamide from 5-amino-1-(5-phospho-D-ribosyl)imidazole-4-carboxylate
Step 1 of 2: phosphoribosylaminoimidazolesuccinocarboxamide synthase (EC 6.3.2.6). Genes: purC (EV386_2694, A0A4Q7M6U3)
  5-amino-1-(5-phospho-D-ribosyl)imidazole-4-carboxylate + L-aspartate + ATP = (2S)-2-[5-amino-1-(5-phospho-beta-D-ribosyl)imidazole-4-carboxamido]succinate + ADP + phosphate + 2 H(+) [RHEA:22628]

Sub-pathway: formate from 10-formyl-5,6,7,8-tetrahydrofolate
Step 1 of 1: formyltetrahydrofolate deformylase (EC 3.5.1.10). Genes: purU (EV386_3614, A0A4Q7M6W4)
  (6R)-10-formyltetrahydrofolate + H2O = (6S)-5,6,7,8-tetrahydrofolate + formate + H(+) [RHEA:19833]

Pathway: IMP biosynthesis via de novo pathway (purine metabolism) in Xylanimonas ulmi.
